Glycolysis in Thermoplasmatales archaeon BRNA1

Genome GCA_000350305.1 (Thermoplasmatota); 9 of 18 orthologous groups present.

- Pgi, Glucose-6-phosphate isomerase (COG0166; EC 5.3.1.9): TALC_00585 (AGI47584.1, 340 aa)
  alpha-D-glucose 6-phosphate = beta-D-fructose 6-phosphate
- RbsK, 6-phosphofructokinase, ribokinase family (COG0524; EC 2.7.1.11): TALC_00049 (AGI47064.1, 302 aa)
  beta-D-fructose 6-phosphate + ATP = beta-D-fructose 1,6-bisphosphate + ADP + H(+)
- FbaB, Fructose bisphosphate aldolase, class IA (COG1830; EC 4.1.2.13): TALC_00560 (AGI47560.1, 263 aa), TALC_00670 (AGI47667.1, 265 aa)
  beta-D-fructose 1,6-bisphosphate = D-glyceraldehyde 3-phosphate + dihydroxyacetone phosphate
- TpiA, Triosephosphate isomerase (COG0149; EC 5.3.1.1): TALC_00680 (AGI47677.1, 225 aa)
  D-glyceraldehyde 3-phosphate = dihydroxyacetone phosphate
- GapA, Glyceraldehyde-3-phosphate dehydrogenase (COG0057; EC 1.2.1.12): TALC_01406 (AGI48384.1, 337 aa)
  D-glyceraldehyde 3-phosphate + phosphate + NAD(+) = (2R)-3-phospho-glyceroyl phosphate + NADH + H(+)
- Pgk, 3-phosphoglycerate kinase (COG0126; EC 2.7.2.3): TALC_01405 (AGI48383.1, 412 aa)
  (2R)-3-phosphoglycerate + ATP = (2R)-3-phospho-glyceroyl phosphate + ADP
- GpmA, Phosphoglycerate mutase, BPG-dependent (COG0588; EC 5.4.2.11): TALC_00943 (AGI47937.1, 108 aa), TALC_00944 (AGI47938.1, 73 aa)
  (2R)-2-phosphoglycerate = (2R)-3-phosphoglycerate
- ApgM, Phosphoglycerate mutase, BPG-independent, archaeal type (COG3635; EC 5.4.2.12): TALC_00533 (AGI47533.1, 334 aa)
  (2R)-2-phosphoglycerate = (2R)-3-phosphoglycerate
- Eno, Enolase (COG0148; EC 4.2.1.11): TALC_00528 (AGI47528.1, 424 aa)
  (2R)-2-phosphoglycerate = phosphoenolpyruvate + H2O
Not found in this genome: Glk (COG0837), Hxk (COG5026), OxdD (COG2140), PfkA (COG0205), Pfk2 (COG4809), Fba (COG0191), Fba1 (COG3588), GpmI (COG0696), PykF (COG0469)
